L-lysine degradation via saccharopine pathway in Maribacter orientalis

Class: Amino-acid degradation. Proteins placed by automatic annotation (unreviewed entries).

Sub-pathway: glutaryl-CoA from L-lysine
Step 6 of 6: dihydrolipoyllysine-residue succinyltransferase (EC 2.3.1.61). Genes: SAMN04488008_104160 (A0A1H7R3E0)
  N(6)-[(R)-dihydrolipoyl]-L-lysyl-[protein] + succinyl-CoA = N(6)-[(R)-S(8)-succinyldihydrolipoyl]-L-lysyl-[protein] + CoA [RHEA:15213]
